MapMan bin: Amino acid metabolism > degradation > branched-chain amino acid > branched-chain alpha-keto acid dehydrogenase complex > E1 2-oxoisovalerate dehydrogenase subcomplex > subunit alpha
Species: Magnolia biondii
Database: MapMan bin assignment (PLAZA 5.0)
Identifier: 4.2.7.2.1.1
Parent bin: Amino acid metabolism > degradation > branched-chain amino acid > branched-chain alpha-keto acid dehydrogenase complex > E1 2-oxoisovalerate dehydrogenase subcomplex

Genes assigned to this bin (1):
- MBI06_g27447_MAGBIO
